valsartan pharmacodynamics pathway
Mus musculus, Rat Genome Database Pathway Ontology annotations

The pathway of valsartan-target interaction and of the biochemical or physiological responses to drug. The drug is an antagonist of the angiotensin II receptor type 1. Genetic variations can cause differences in the response of the organism to the drug.

Identifier: PW:0001689
Parent terms: is a valsartan drug pathway
Evidence codes: ISO sequence orthology

Genes annotated directly: ISO from SMPDB (4):
Ren1, Ace, Agtr1a, Agt
